# Nicotinate and nicotinamide metabolism - Corynebacterium rouxii
KEGG pathway crf00760
Organism: Corynebacterium rouxii (Prokaryotes > Bacteria > Actinomycetota > Corynebacterium)
Projected from a reference pathway through KEGG orthologs, so not all of it need apply to this organism.
Only part of this genome's gene assignments is listed here.
Class: Metabolism > Metabolism of cofactors and vitamins

## Reactions
Nicotinate D-ribonucleotide <=> Deamino-NAD+. ATP + Nicotinate D-ribonucleotide <=> Diphosphate + Deamino-NAD+ (R03005, EC 2.7.7.18). Catalysed by nicotinate-nucleotide adenylyltransferase: FRC0190_01799.
Deamino-NAD+ => NAD+. ATP + Deamino-NAD+ + Ammonia <=> AMP + Diphosphate + NAD+ (R00189, EC 6.3.1.5). Catalysed by NAD+ synthase: FRC0190_01905.
Succinate semialdehyde => Succinate. Succinate semialdehyde + NAD+ + H2O <=> Succinate + NADH + H+ (R00713, EC 1.2.1.16). Catalysed by succinate-semialdehyde dehydrogenase / glutarate-semialdehyde dehydrogenase: FRC0190_00796, FRC0190_02369.
Succinate semialdehyde => Succinate. Succinate semialdehyde + NADP+ + H2O <=> Succinate + NADPH + H+ (R00714, EC 1.2.1.16, 1.2.1.79). Catalysed by succinate-semialdehyde dehydrogenase / glutarate-semialdehyde dehydrogenase: FRC0190_00796, FRC0190_02369.
Nicotinate D-ribonucleotide <=> Nicotinate. Nicotinate D-ribonucleotide + Diphosphate + ADP + Orthophosphate <=> Nicotinate + 5-Phospho-alpha-D-ribose 1-diphosphate + ATP + H2O + H+ (R01724, EC 6.3.4.21). Catalysed by nicotinate phosphoribosyltransferase: FRC0190_01889.
Nicotinate D-ribonucleotide => Nicotinate D-ribonucleoside. Nicotinate D-ribonucleotide + H2O <=> Nicotinate D-ribonucleoside + Orthophosphate (R03346, EC 3.1.3.5). Catalysed by 5'-nucleotidase: FRC0190_01716.
Nicotinate D-ribonucleoside <=> Nicotinate. Nicotinate D-ribonucleoside + Orthophosphate <=> Nicotinate + alpha-D-Ribose 1-phosphate + H+ (R02295, EC 2.4.2.1). Catalysed by purine-nucleoside phosphorylase: FRC0190_00269.
Deamino-NAD+ => Nicotinate D-ribonucleotide. Deamino-NAD+ + H2O <=> AMP + Nicotinate D-ribonucleotide (R03004, EC 3.6.1.22). Catalysed by NAD+ diphosphatase: FRC0190_00720.
Nicotinamide => Nicotinate. Nicotinamide + H2O <=> Nicotinate + Ammonia (R01268, EC 3.5.1.19). Catalysed by nicotinamidase/pyrazinamidase: FRC0190_01868.
NAD+ => Nicotinamide D-ribonucleotide. NAD+ + H2O <=> AMP + Nicotinamide D-ribonucleotide (R00103, EC 3.6.1.22). Catalysed by NAD+ diphosphatase: FRC0190_00720.
Nicotinamide D-ribonucleotide <=> NAD+. ATP + Nicotinamide D-ribonucleotide <=> Diphosphate + NAD+ (R00137, EC 2.7.7.18). Catalysed by nicotinate-nucleotide adenylyltransferase: FRC0190_01799.
NAD+ => NADP+. ATP + NAD+ <=> ADP + NADP+ (R00104, EC 2.7.1.23). Catalysed by NAD+ kinase: FRC0190_01157.
Nicotinamide D-ribonucleotide => Nicotinate D-ribonucleotide. Nicotinamide D-ribonucleotide + H2O <=> Nicotinate D-ribonucleotide + Ammonia (R02322, EC 3.5.1.42). Catalysed by nicotinamide-nucleotide amidase: FRC0190_01492.
Nicotinamide D-ribonucleotide => Nicotinamide-beta-riboside. Nicotinamide D-ribonucleotide + H2O <=> Nicotinamide-beta-riboside + Orthophosphate (R02323, EC 3.1.3.5). Catalysed by 5'-nucleotidase: FRC0190_01716.
Nicotinamide-beta-riboside <=> Nicotinamide. Nicotinamide-beta-riboside + Orthophosphate <=> Nicotinamide + alpha-D-Ribose 1-phosphate (R02294, EC 2.4.2.1). Catalysed by purine-nucleoside phosphorylase: FRC0190_00269.
